Organism: Rissa tridactyla. Proteins placed by automatic annotation (unreviewed entries).

Member: deoxyhypusine monooxygenase (EC 1.14.99.29). Genes: Dohh (RISTRI_R14777, A0A7L3TGM2)
  [eIF5A protein]-deoxyhypusine + AH2 + O2 = [eIF5A protein]-hypusine + A + H2O [RHEA:14101]

Pathway: eIF5A hypusination (protein modification) in Rissa tridactyla.
